Arginine and proline metabolism in Sutterellaceae bacterium 4NBBH2 (metagenomic species pangenome msp_0239)
Subsystem of Gut microbiome atlas model msp_0239, a genome-scale metabolic model of Sutterellaceae bacterium 4NBBH2 (metagenomic species pangenome msp_0239). It holds 22 reactions.
The model file names no subsystems; reactions are grouped by the subsystem or pathway that their identifiers have in BiGG, VMH, KEGG or MetaCyc, so a group may be only a fragment of its pathway.

1. L-Arginine amidinohydrolase (rxn00394), EC 3.5.3.1
   H2O + L-Arginine => Ornithine + Urea  (cytosol)

2. L-Ornithine carboxy-lyase (rxn00470), EC 4.1.1.17
   Ornithine + H+ => CO2 + Putrescine  (cytosol)

3. L-Ornithine ammonia-lyase(cyclizing) (rxn00471), EC 4.3.1.12
   Ornithine => NH3 + H+ + L-Proline  (cytosol)

4. L-Proline:NAD+ 5-oxidoreductase (rxn00929), EC 1.5.1.2
   NAD + L-Proline <=> NADH + H+ + 1-Pyrroline-5-carboxylate  (cytosol)

5. L-Proline:NADP+ 5-oxidoreductase (rxn00931), EC 1.5.1.2
   NADP + L-Proline <=> NADPH + H+ + 1-Pyrroline-5-carboxylate  (cytosol)

6. Carbamoyl-phosphate:L-ornithine carbamoyltransferase (rxn01019), EC 2.1.3.3
   Ornithine + Carbamoylphosphate => Phosphate + 2 H+ + Citrulline  (cytosol)

7. N2-Acetyl-L-ornithine:L-glutamate N-acetyltransferase (rxn01636), EC 2.3.1.35
   L-Glutamate + N-Acetylornithine <=> Ornithine + N-Acetyl-L-glutamate  (cytosol)

8. ATP:N-acetyl-L-glutamate 5-phosphotransferase (rxn01917), EC 2.7.2.8
   ATP + H+ + N-Acetyl-L-glutamate <=> ADP + n-acetylglutamyl-phosphate  (cytosol)

9. N-Acetyl-L-glutamate-5-semialdehyde:NADP+ 5-oxidoreductase (rxn02465), EC 1.2.1.38
   NADP + Phosphate + 2-Acetamido-5-oxopentanoate <=> NADPH + n-acetylglutamyl-phosphate  (cytosol)

10. N2-Acetyl-L-ornithine amidohydrolase (rxn00469), EC 3.5.1.14, 3.5.1.16
   H2O + N-Acetylornithine => Acetate + Ornithine  (cytosol)

11. N-Carbamoylputrescine amidohydrolase (rxn00853), EC 3.5.1.53
   H2O + 2 H+ + N-Carbamoylputrescine => CO2 + NH3 + Putrescine  (cytosol)

12. 4-Aminobutyraldehyde:NAD+ oxidoreductase (rxn01459), EC 1.2.1.3
   H2O + NADP + 4-Aminobutanal => NADPH + 2 H+ + GABA  (cytosol)

13. alpha-Aminobutyryl histidine hydrolase (rxn01464), EC 3.4.13.3
   H2O + Homocarnosine <=> L-Histidine + GABA  (cytosol)

14. N2-Acetyl-L-ornithine:2-oxoglutarate aminotransferase (rxn01637), EC 2.6.1.11
   2-Oxoglutarate + N-Acetylornithine <=> L-Glutamate + 2-Acetamido-5-oxopentanoate  (cytosol)

15. ATP:L-glutamate 5-phosphotransferase (rxn00179), EC 2.7.2.11
   ATP + L-Glutamate + H+ <=> ADP + L-Glutamyl 5-phosphate  (cytosol)

16. L-Glutamate-5-semialdehyde:NADP+ 5-oxidoreductase (phosphorylationg) (rxn02373), EC 1.2.1.41
   NADP + Phosphate + L-Glutamate5-semialdehyde <=> NADPH + L-Glutamyl 5-phosphate  (cytosol)

17. Acetyl-CoA:L-glutamate N-acetyltransferase (rxn00192), EC 2.3.1.1
   Acetyl-CoA + L-Glutamate => CoA + H+ + N-Acetyl-L-glutamate  (cytosol)

18. 4-aminobutanal:NAD+ 1-oxidoreductase (rxn01851), EC 1.2.1.19, 1.2.1.3
   H2O + NAD + 4-Aminobutanal => NADH + 2 H+ + GABA  (cytosol)

19. Creatinine iminohydrolase (rxn02090), EC 3.5.4.21
   H2O + H+ + Creatinine => NH3 + N-Methylhydantoin  (cytosol)

20. trans-4-Hydroxy-L-proline:NAD+ 5-oxidoreductase (rxn02356), EC 1.5.1.2, 1.5.1.12
   NAD + trans-4-Hydroxy-L-proline <=> NADH + H+ + 3-Hydroxy-L-1-pyrroline-5-carboxylate  (cytosol)

21. trans-4-Hydroxy-L-proline:NADP+ 5-oxidoreductase (rxn02358), EC 1.5.1.2, 1.5.1.12
   NADP + trans-4-Hydroxy-L-proline <=> NADPH + H+ + 3-Hydroxy-L-1-pyrroline-5-carboxylate  (cytosol)

22. N4-Acetylaminobutanal:NAD+ oxidoreductase (rxn03423), EC 1.2.1.3
   H2O + NAD + N4-Acetylaminobutanal => NADH + 2 H+ + 4-Acetamidobutanoate  (cytosol)